MapMan bin: Protein homeostasis > ubiquitin-proteasome system > membrane-associated protein degradation > ER-associated protein degradation (ERAD) > HRD1 E3 ubiquitin ligase complex > E3 ubiquitin ligase component HRD1
Species: Zea mays
Database: MapMan bin assignment (PLAZA 5.0)
Identifier: 19.2.4.2.1.1
Parent bin: Protein homeostasis > ubiquitin-proteasome system > membrane-associated protein degradation > ER-associated protein degradation (ERAD) > HRD1 E3 ubiquitin ligase complex

Genes assigned to this bin (2):
- LOC100217233 (ERAD-associated E3 ubiquitin-protein ligase HRD1A)
- LOC100384282 (uncharacterized LOC100384282)
